One subsystem of KBase model GCF_000828855.1, a genome-scale metabolic model of Metamycoplasma canadense: 4 reactions.
The model file names no subsystems; reactions are grouped by the subsystem or pathway that their identifiers have in BiGG, VMH, KEGG or MetaCyc, so a group may be only a fragment of its pathway.

1. dTTP:alpha-D-glucose-1-phosphate thymidylyltransferase, EC 2.7.7.24
   Glucose-1-phosphate + TTP → PPi + dTDPglucose  (cytosol)

2. dTDPglucose 4,6-hydro-lyase, EC 4.2.1.46
   dTDPglucose → H2O + dTDP-4-oxo-6-deoxy-D-glucose  (cytosol)

3. dTDP-4-dehydro-6-deoxy-D-glucose 3,5-epimerase, EC 5.1.3.13
   dTDP-4-oxo-6-deoxy-D-glucose → dTDP-4-oxo-L-rhamnose  (cytosol)

4. dTDP-6-deoxy-L-mannose:NADP+ 4-oxidoreductase, EC 1.1.1.133
   NADPH + H+ + dTDP-4-oxo-L-rhamnose → NADP + dTDP-rhamnose  (cytosol)

Subsystem: Streptomycin biosynthesis